ecModel_batch_curated (Yeast-Species-GEMs, ec_Zygosaccharomyces_rouxii_GEM): 2-Oxocarboxylic acid metabolism
Organism: Zygosaccharomyces rouxii
106 reactions and 31 genes.

- H2O + oxaloacetate + propionyl-CoA => 2-methylcitrate + coenzyme A + H+ in the mitochondrion. 2-methylcitrate synthase (EC 2.3.3.1), encoded by C5DXE7_ZYGRC.
- 2-oxoglutarate + acetyl-CoA + H2O => coenzyme A + H+ + homocitrate in the nucleus. homocitrate synthase (EC 2.3.3.14), encoded by C5DTL1_ZYGRC or C5DTL1_ZYGRC.
- (2S)-2-isopropyl-3-oxosuccinate [mitochondrion] + H+ [mitochondrion] + 2.2474e-07 prot_C5E1Q1 [cytoplasm] => 4-methyl-2-oxopentanoate [mitochondrion] + carbon dioxide [mitochondrion]. 2-oxo-4-methyl-3-carboxypentanoate decarboxylation (No1), encoded by C5E1Q1_ZYGRC.
- 4-methyl-2-oxopentanoate [mitochondrion] + L-glutamate [mitochondrion] + 2.584e-07 prot_C5E1Q1 [cytoplasm] => 2-oxoglutarate [mitochondrion] + L-leucine [mitochondrion]. leucine transaminase (reversible) (No1), encoded by C5E1Q1_ZYGRC.
- 2-oxoglutarate + L-alanine => L-glutamate + pyruvate in the mitochondrion. L-alanine transaminase (EC 2.6.1.2), encoded by ZYRO0C01628g [C5DSN3_ZYGRC].
- 2-acetamido-5-oxopentanoate + L-glutamate => 2-oxoglutarate + N(2)-acetyl-L-ornithine in the mitochondrion. acteylornithine transaminase (EC 2.6.1.11), encoded by C5DSV7_ZYGRC.
- 2-oxoglutarate + acetyl-CoA + H2O => coenzyme A + H+ + homocitrate in the mitochondrion. homocitrate synthase (EC 2.3.3.14), encoded by C5DTL1_ZYGRC or C5DTL1_ZYGRC.
- homocitrate [mitochondrion] + 0.00011111 prot_C5DQB1 [cytoplasm] => but-1-ene-1,2,4-tricarboxylic acid [mitochondrion] + H2O [mitochondrion]. 2-methylcitrate dehydratase (No1), encoded by C5DQB1_ZYGRC.
- but-1-ene-1,2,4-tricarboxylic acid + H2O => pmet_r_0542 in the mitochondrion. homoacontinate hydratase (arm), encoded by C5DUM4_ZYGRC or C5E1M3_ZYGRC or C5DQB1_ZYGRC.
- 0.00037037 prot_C5DUM4 [cytoplasm] + pmet_r_0542 [mitochondrion] => homoisocitrate [mitochondrion]. homoacontinate hydratase (No1), encoded by C5DUM4_ZYGRC.
- homoisocitrate + NAD => 2-oxoadipic acid + carbon dioxide + H+ + NADH in the mitochondrion. homoisocitrate dehydrogenase (EC 1.1.1.87), encoded by C5DPB3_ZYGRC.
- homoisocitrate => pmet_r_0542_REV in the mitochondrion. homoacontinate hydratase (reversible) (arm), encoded by C5DUM4_ZYGRC or C5E1M3_ZYGRC or C5DQB1_ZYGRC.
- 1.382e-10 prot_C5DUM4 [cytoplasm] + pmet_r_0542_REV [mitochondrion] => but-1-ene-1,2,4-tricarboxylic acid [mitochondrion] + H2O [mitochondrion]. homoacontinate hydratase (reversible) (No1), encoded by C5DUM4_ZYGRC.
- but-1-ene-1,2,4-tricarboxylic acid [mitochondrion] + H2O [mitochondrion] + 0.00011111 prot_C5DQB1 [cytoplasm] => homocitrate [mitochondrion]. 2-methylcitrate dehydratase (reversible) (No1), encoded by C5DQB1_ZYGRC.
- 1.382e-10 prot_C5E1M3 [cytoplasm] + pmet_r_0542_REV [mitochondrion] => but-1-ene-1,2,4-tricarboxylic acid [mitochondrion] + H2O [mitochondrion]. homoacontinate hydratase (reversible) (No2), encoded by C5E1M3_ZYGRC.
- 0.00011111 prot_C5DQB1 [cytoplasm] + pmet_r_0542_REV [mitochondrion] => but-1-ene-1,2,4-tricarboxylic acid [mitochondrion] + H2O [mitochondrion]. homoacontinate hydratase (reversible) (No3), encoded by C5DQB1_ZYGRC.
- 0.00037037 prot_C5E1M3 [cytoplasm] + pmet_r_0542 [mitochondrion] => homoisocitrate [mitochondrion]. homoacontinate hydratase (No2), encoded by C5E1M3_ZYGRC.
- 0.00011111 prot_C5DQB1 [cytoplasm] + pmet_r_0542 [mitochondrion] => homoisocitrate [mitochondrion]. homoacontinate hydratase (No3), encoded by C5DQB1_ZYGRC.
- 2-oxoglutarate [mitochondrion] + L-isoleucine [mitochondrion] + 2.584e-07 prot_C5E1Q1 [cytoplasm] => (S)-3-methyl-2-oxopentanoate [mitochondrion] + L-glutamate [mitochondrion]. isoleucine transaminase (No1), encoded by C5E1Q1_ZYGRC.
- (S)-3-methyl-2-oxopentanoate [mitochondrion] + L-glutamate [mitochondrion] + 2.584e-07 prot_C5E1Q1 [cytoplasm] => 2-oxoglutarate [mitochondrion] + L-isoleucine [mitochondrion]. isoleucine transaminase (reversible) (No1), encoded by C5E1Q1_ZYGRC.
- 2-oxoglutarate [mitochondrion] + erythro-4-hydroxy-L-glutamic acid [mitochondrion] + 8.6266e-07 prot_C5DZC7 [cytoplasm] => 4-hydroxy-2-oxoglutarate [mitochondrion] + L-glutamate [mitochondrion]. L-erythro-4-hydroxyglutamate:2-oxoglutarate aminotransferase (No1), encoded by C5DZC7_ZYGRC.
- L-glutamate + pyruvate => 2-oxoglutarate + L-alanine in the mitochondrion. L-alanine transaminase (reversible) (EC 2.6.1.2), encoded by ZYRO0C01628g [C5DSN3_ZYGRC].
- 2-oxoglutarate [mitochondrion] + L-leucine [mitochondrion] + 3.0933e-07 prot_C5E1Q1 [cytoplasm] => 4-methyl-2-oxopentanoate [mitochondrion] + L-glutamate [mitochondrion]. leucine transaminase (No1), encoded by C5E1Q1_ZYGRC.
- L-glutamate [mitochondrion] + oxaloacetate [mitochondrion] + 4.8393e-07 prot_C5DZC7 [cytoplasm] => 2-oxoglutarate [mitochondrion] + L-aspartate [mitochondrion]. aspartate transaminase (No1), encoded by C5DZC7_ZYGRC.
- 2-oxoglutarate [mitochondrion] + L-valine [mitochondrion] + 2.2474e-07 prot_C5E1Q1 [cytoplasm] => 3-methyl-2-oxobutanoate [mitochondrion] + L-glutamate [mitochondrion]. valine transaminase, mitochondiral (No1), encoded by C5E1Q1_ZYGRC.
- 3-methyl-2-oxobutanoate + acetyl-CoA + H2O => 2-isopropylmalate + coenzyme A + H+ in the mitochondrion. 2-isopropylmalate synthase (EC 2.3.3.13), encoded by C5DRM6_ZYGRC or ZYRO0C05324g [C5DT42_ZYGRC].
- 3-methyl-2-oxobutanoate [mitochondrion] + L-glutamate [mitochondrion] + 2.584e-07 prot_C5E1Q1 [cytoplasm] => 2-oxoglutarate [mitochondrion] + L-valine [mitochondrion]. valine transaminase, mitochondiral (reversible) (No1), encoded by C5E1Q1_ZYGRC.
- acetyl-CoA [mitochondrion] + L-glutamate [mitochondrion] + 1.1273e-06 prot_C5E1I0 [cytoplasm] => coenzyme A [mitochondrion] + H+ [mitochondrion] + N-acetyl-L-glutamate [mitochondrion]. N-acteylglutamate synthase (No1), encoded by C5E1I0_ZYGRC.
- ATP + N-acetyl-L-glutamate => ADP + N-acetyl-L-gamma-glutamyl phosphate in the mitochondrion. acetylglutamate kinase (EC 1.2.1.38, 2.7.2.8), encoded by C5DTG7_ZYGRC.
- H+ + N-acetyl-L-gamma-glutamyl phosphate + NADPH => 2-acetamido-5-oxopentanoate + NADP(+) + phosphate in the mitochondrion. N-acetyl-g-glutamyl-phosphate reductase (EC 1.2.1.38, 2.7.2.8), encoded by C5DTG7_ZYGRC.
- isocitrate + NADP(+) => pmet_r_2131 in the mitochondrion. isocitrate dehydrogenase (arm), encoded by ZYRO0E05016g [C5E4D4_ZYGRC] or C5DRZ2_ZYGRC.
- 4.7646e-06 prot_C5E4D4 [cytoplasm] + pmet_r_2131 [mitochondrion] => 2-oxoglutarate [mitochondrion] + carbon dioxide [mitochondrion] + NADPH [mitochondrion]. isocitrate dehydrogenase (No1), encoded by ZYRO0E05016g [C5E4D4_ZYGRC].
- 4.7646e-06 prot_C5DRZ2 [cytoplasm] + pmet_r_2131 [mitochondrion] => 2-oxoglutarate [mitochondrion] + carbon dioxide [mitochondrion] + NADPH [mitochondrion]. isocitrate dehydrogenase (No2), encoded by C5DRZ2_ZYGRC.
- coenzyme A [mitochondrion] + H+ [mitochondrion] + N-acetyl-L-glutamate [mitochondrion] + 1.1273e-06 prot_C5E1I0 [cytoplasm] => acetyl-CoA [mitochondrion] + L-glutamate [mitochondrion]. N-acteylglutamate synthase (reversible) (No1), encoded by C5E1I0_ZYGRC.
- acetyl-CoA + H2O + oxaloacetate => citrate + coenzyme A + H+ in the mitochondrion. citrate synthase (EC 2.3.3.1), encoded by C5E4A5_ZYGRC or C5DXE7_ZYGRC.
- citrate => pmet_r_0302 in the mitochondrion. citrate to cis-aconitate(3-) (arm), encoded by C5DUM4_ZYGRC or C5E1M3_ZYGRC.
- 1.382e-10 prot_C5DUM4 [cytoplasm] + pmet_r_0302 [mitochondrion] => cis-aconitate [mitochondrion] + H2O [mitochondrion]. citrate to cis-aconitate(3-) (No1), encoded by C5DUM4_ZYGRC.
- cis-aconitate + H2O => pmet_r_0280 in the mitochondrion. cis-aconitate(3-) to isocitrate (arm), encoded by C5DUM4_ZYGRC or C5E1M3_ZYGRC.
- pmet_r_0280 [mitochondrion] + 1.382e-10 prot_C5DUM4 [cytoplasm] => isocitrate [mitochondrion]. cis-aconitate(3-) to isocitrate (No1), encoded by C5DUM4_ZYGRC.
- isocitrate + NAD => 2-oxoglutarate + carbon dioxide + NADH in the mitochondrion. isocitrate dehydrogenase (NAD+) (EC 1.1.1.41), encoded by C5DV03_ZYGRC and C5DW19_ZYGRC.
- isocitrate => pmet_r_0280_REV in the mitochondrion. cis-aconitate(3-) to isocitrate (reversible) (arm), encoded by C5DUM4_ZYGRC or C5E1M3_ZYGRC.
- 1.382e-10 prot_C5DUM4 [cytoplasm] + pmet_r_0280_REV [mitochondrion] => cis-aconitate [mitochondrion] + H2O [mitochondrion]. cis-aconitate(3-) to isocitrate (reversible) (No1), encoded by C5DUM4_ZYGRC.
- cis-aconitate + H2O => pmet_r_0302_REV in the mitochondrion. citrate to cis-aconitate(3-) (reversible) (arm), encoded by C5DUM4_ZYGRC or C5E1M3_ZYGRC.
- 1.382e-10 prot_C5DUM4 [cytoplasm] + pmet_r_0302_REV [mitochondrion] => citrate [mitochondrion]. citrate to cis-aconitate(3-) (reversible) (No1), encoded by C5DUM4_ZYGRC.
- 1.382e-10 prot_C5E1M3 [cytoplasm] + pmet_r_0302_REV [mitochondrion] => citrate [mitochondrion]. citrate to cis-aconitate(3-) (reversible) (No2), encoded by C5E1M3_ZYGRC.
- 1.382e-10 prot_C5E1M3 [cytoplasm] + pmet_r_0280_REV [mitochondrion] => cis-aconitate [mitochondrion] + H2O [mitochondrion]. cis-aconitate(3-) to isocitrate (reversible) (No2), encoded by C5E1M3_ZYGRC.
- pmet_r_0280 [mitochondrion] + 1.382e-10 prot_C5E1M3 [cytoplasm] => isocitrate [mitochondrion]. cis-aconitate(3-) to isocitrate (No2), encoded by C5E1M3_ZYGRC.
- 1.382e-10 prot_C5E1M3 [cytoplasm] + pmet_r_0302 [mitochondrion] => cis-aconitate [mitochondrion] + H2O [mitochondrion]. citrate to cis-aconitate(3-) (No2), encoded by C5E1M3_ZYGRC.
- 2-oxobutanoate + H+ + pyruvate => (S)-2-acetyl-2-hydroxybutanoate + carbon dioxide in the mitochondrion. 2-aceto-2-hydroxybutanoate synthase (EC 2.2.1.6), encoded by (C5E4D3_ZYGRC and C5E1C9_ZYGRC) or C5E1C9_ZYGRC.
- (S)-2-acetyl-2-hydroxybutanoate [mitochondrion] + H+ [mitochondrion] + NADPH [mitochondrion] + 0.00039683 prot_C5DRF8 [cytoplasm] => (2R,3R)-2,3-dihydroxy-3-methylpentanoate [mitochondrion] + NADP(+) [mitochondrion]. ketol-acid reductoisomerase (2-aceto-2-hydroxybutanoate) (No1), encoded by C5DRF8_ZYGRC.
- (2R,3R)-2,3-dihydroxy-3-methylpentanoate => (S)-3-methyl-2-oxopentanoate + H2O in the mitochondrion. dihydroxy-acid dehydratase (2,3-dihydroxy-3-methylpentanoate) (EC 4.2.1.9), encoded by C5E0C7_ZYGRC or C5E0C7_ZYGRC.
- H+ + 2 pyruvate => 2-acetyllactic acid + carbon dioxide in the mitochondrion. acetolactate synthase (EC 2.2.1.6), encoded by (C5E4D3_ZYGRC and C5E1C9_ZYGRC) or C5E1C9_ZYGRC.
- 2-acetyllactic acid [mitochondrion] + H+ [mitochondrion] + NADPH [mitochondrion] + 0.00039683 prot_C5DRF8 [cytoplasm] => (R)-2,3-dihydroxy-3-methylbutanoate [mitochondrion] + NADP(+) [mitochondrion]. acetohydroxy acid isomeroreductase (No1), encoded by C5DRF8_ZYGRC.
- (R)-2,3-dihydroxy-3-methylbutanoate => 3-methyl-2-oxobutanoate + H2O in the mitochondrion. dihydroxy-acid dehydratase (2,3-dihydroxy-3-methylbutanoate) (EC 4.2.1.9), encoded by C5E0C7_ZYGRC or C5E0C7_ZYGRC.
- isocitrate + NADP(+) => pmet_r_0661 in the peroxisome. isocitrate dehydrogenase (NADP+), peroxisomal (arm), encoded by ZYRO0E05016g [C5E4D4_ZYGRC] or C5DRZ2_ZYGRC.
- 4.7646e-06 prot_C5E4D4 [cytoplasm] + pmet_r_0661 [peroxisome] => 2-oxoglutarate [peroxisome] + carbon dioxide [peroxisome] + NADPH [peroxisome]. isocitrate dehydrogenase (NADP+), peroxisomal (No1), encoded by ZYRO0E05016g [C5E4D4_ZYGRC].
- 2-oxoglutarate [peroxisome] + L-aspartate [peroxisome] + 8.6266e-07 prot_C5DRL3 [cytoplasm] => L-glutamate [peroxisome] + oxaloacetate [peroxisome]. aspartate transaminase (No1), encoded by C5DRL3_ZYGRC.
- 3-(4-hydroxyphenyl)pyruvate [peroxisome] + L-glutamate [peroxisome] + 1.9841e-05 prot_C5DRL3 [cytoplasm] => 2-oxoglutarate [peroxisome] + L-tyrosine [peroxisome]. tyrosine transaminase (No1), encoded by C5DRL3_ZYGRC.
- 2-oxoglutarate [peroxisome] + erythro-4-hydroxy-L-glutamic acid [peroxisome] + 8.6266e-07 prot_C5DRL3 [cytoplasm] => 4-hydroxy-2-oxoglutarate [peroxisome] + L-glutamate [peroxisome]. L-erythro-4-hydroxyglutamate:2-oxoglutarate aminotransferase (No1), encoded by C5DRL3_ZYGRC.
- L-glutamate [peroxisome] + oxaloacetate [peroxisome] + 4.8393e-07 prot_C5DRL3 [cytoplasm] => 2-oxoglutarate [peroxisome] + L-aspartate [peroxisome]. aspartate transaminase (reversible) (No1), encoded by C5DRL3_ZYGRC.
- acetyl-CoA + H2O + oxaloacetate => citrate + coenzyme A + H+ in the peroxisome. citrate synthase, peroxisomal (EC 2.3.3.16), encoded by C5E4A5_ZYGRC.
- 4.7646e-06 prot_C5DRZ2 [cytoplasm] + pmet_r_0661 [peroxisome] => 2-oxoglutarate [peroxisome] + carbon dioxide [peroxisome] + NADPH [peroxisome]. isocitrate dehydrogenase (NADP+), peroxisomal (No2), encoded by C5DRZ2_ZYGRC.
- 2-oxoadipic acid + L-glutamate => 2-oxoglutarate + L-2-aminoadipate in the cytoplasm. 2-aminoadipate transaminase (EC 2.6.1.39, 2.6.1.57, 2.6.1.7), encoded by ZYRO0B11088g [C5DRT1_ZYGRC] or C5DT73_ZYGRC or C5E1F8_ZYGRC.
- 2-oxoglutarate + L-phenylalanine => keto-phenylpyruvate + L-glutamate in the cytoplasm. phenylalanine transaminase (EC 2.6.1.39, 2.6.1.57), encoded by C5DT73_ZYGRC.
- keto-phenylpyruvate + L-glutamate => 2-oxoglutarate + L-phenylalanine in the cytoplasm. phenylalanine transaminase (reversible) (EC 2.6.1.39, 2.6.1.57), encoded by C5DT73_ZYGRC.
- 2-oxoglutarate + L-tryptophan => indole-3-pyruvate + L-glutamate in the cytoplasm. tryptophan transaminase (EC 2.6.1.39, 2.6.1.57), encoded by C5DT73_ZYGRC.
- 3-(4-hydroxyphenyl)pyruvate + L-glutamate => 2-oxoglutarate + L-tyrosine in the cytoplasm. tyrosine transaminase (EC 2.6.1.39, 2.6.1.57), encoded by C5DT73_ZYGRC.
- 2-oxoglutarate + L-2-aminoadipate => 2-oxoadipic acid + L-glutamate in the cytoplasm. 2-aminoadipate transaminase (reversible) (EC 2.6.1.39, 2.6.1.57, 2.6.1.7), encoded by ZYRO0B11088g [C5DRT1_ZYGRC] or C5DT73_ZYGRC or C5E1F8_ZYGRC.
- L-glutamate + oxaloacetate => pmet_r_0216_REV in the cytoplasm. aspartate transaminase (reversible) (arm), encoded by C5DRL3_ZYGRC or C5DZC7_ZYGRC.
- 4.8393e-07 prot_C5DRL3 + pmet_r_0216_REV => 2-oxoglutarate + L-aspartate in the cytoplasm. aspartate transaminase (reversible) (No1), encoded by C5DRL3_ZYGRC.
- 2-oxoglutarate + L-tyrosine => 3-(4-hydroxyphenyl)pyruvate + L-glutamate in the cytoplasm. tyrosine transaminase (reversible) (EC 2.6.1.39, 2.6.1.57), encoded by C5DT73_ZYGRC.
- (S)-3-methyl-2-oxopentanoate + L-glutamate + 2.584e-07 prot_C5E1Q1 => 2-oxoglutarate + L-isoleucine in the cytoplasm. isoleucine transaminase (reversible) (No1), encoded by C5E1Q1_ZYGRC.
- 2-oxoglutarate + L-aspartate => pmet_r_0216 in the cytoplasm. aspartate transaminase (arm), encoded by C5DRL3_ZYGRC or C5DZC7_ZYGRC.
- pmet_r_0216 + 8.6266e-07 prot_C5DRL3 => L-glutamate + oxaloacetate in the cytoplasm. aspartate transaminase (No1), encoded by C5DRL3_ZYGRC.
- 4-methyl-2-oxopentanoate + L-glutamate + 2.584e-07 prot_C5E1Q1 => 2-oxoglutarate + L-leucine in the cytoplasm. leucine transaminase (reversible) (No1), encoded by C5E1Q1_ZYGRC.
- 2-oxoglutarate + L-isoleucine + 2.584e-07 prot_C5E1Q1 => (S)-3-methyl-2-oxopentanoate + L-glutamate in the cytoplasm. isoleucine transaminase (No1), encoded by C5E1Q1_ZYGRC.
- 3-methyl-2-oxobutanoate + L-glutamate + 2.584e-07 prot_C5E1Q1 => 2-oxoglutarate + L-valine in the cytoplasm. valine transaminase (reversible) (No1), encoded by C5E1Q1_ZYGRC.
- 2-oxoglutarate + erythro-4-hydroxy-L-glutamic acid + 8.6266e-07 prot_C5DRL3 => 4-hydroxy-2-oxoglutarate + L-glutamate in the cytoplasm. L-erythro-4-hydroxyglutamate:2-oxoglutarate aminotransferase (No1), encoded by C5DRL3_ZYGRC.
- 2-oxoglutarate + L-leucine + 3.0933e-07 prot_C5E1Q1 => 4-methyl-2-oxopentanoate + L-glutamate in the cytoplasm. leucine transaminase (No1), encoded by C5E1Q1_ZYGRC.
- 2-oxoglutarate + L-valine + 2.2474e-07 prot_C5E1Q1 => 3-methyl-2-oxobutanoate + L-glutamate in the cytoplasm. valine transaminase (No1), encoded by C5E1Q1_ZYGRC.
- 3-methyl-2-oxobutanoate + acetyl-CoA + H2O => 2-isopropylmalate + coenzyme A + H+ in the cytoplasm. 2-isopropylmalate synthase (EC 2.3.3.13), encoded by C5DRM6_ZYGRC or ZYRO0C05324g [C5DT42_ZYGRC].
- 2-isopropylmalate + 2.9965e-05 prot_C5E063 => 2-isopropylmaleic acid + H2O in the cytoplasm. 2-isopropylmalate hydratase (reversible) (No1), encoded by C5E063_ZYGRC.
- 2-isopropylmaleic acid + H2O + 2.9965e-05 prot_C5E063 => 2-isopropylmalate in the cytoplasm. 2-isopropylmalate hydratase (No1), encoded by C5E063_ZYGRC.
- 2-isopropylmaleic acid + H2O + 2.9965e-05 prot_C5E063 => (2R,3S)-3-isopropylmalate in the cytoplasm. 3-isopropylmalate dehydratase (reversible) (No1), encoded by C5E063_ZYGRC.
- (2R,3S)-3-isopropylmalate + 2.9965e-05 prot_C5E063 => 2-isopropylmaleic acid + H2O in the cytoplasm. 3-isopropylmalate dehydratase (No1), encoded by C5E063_ZYGRC.
- (2R,3S)-3-isopropylmalate + NAD + 3.0694e-05 prot_Q96WI0 => (2S)-2-isopropyl-3-oxosuccinate + H+ + NADH in the cytoplasm. 3-isopropylmalate dehydrogenase (No1), encoded by LEU3 [LEU3_ZYGRC].
- (2S)-2-isopropyl-3-oxosuccinate + H+ + 2.2474e-07 prot_C5E1Q1 => 4-methyl-2-oxopentanoate + carbon dioxide in the cytoplasm. 2-oxo-4-methyl-3-carboxypentanoate decarboxylation (No1), encoded by C5E1Q1_ZYGRC.
- pmet_r_0216 + 8.6266e-07 prot_C5DZC7 => L-glutamate + oxaloacetate in the cytoplasm. aspartate transaminase (No2), encoded by C5DZC7_ZYGRC.
- ATP + L-aspartate + 1.2237e-06 prot_C5DWQ0 => 4-phospho-L-aspartate + ADP in the cytoplasm. aspartate kinase (No1), encoded by C5DWQ0_ZYGRC.
- 4-phospho-L-aspartate + H+ + NADPH => L-aspartate 4-semialdehyde + NADP(+) + phosphate in the cytoplasm. aspartate-semialdehyde dehydrogenase (EC 1.2.1.11), encoded by C5DYK4_ZYGRC.
- isocitrate + NADP(+) => pmet_r_0659 in the cytoplasm. isocitrate dehydrogenase (NADP) (arm), encoded by ZYRO0E05016g [C5E4D4_ZYGRC] or C5DRZ2_ZYGRC.
- pmet_r_0659 + 4.7646e-06 prot_C5E4D4 => 2-oxoglutarate + carbon dioxide + NADPH in the cytoplasm. isocitrate dehydrogenase (NADP) (No1), encoded by ZYRO0E05016g [C5E4D4_ZYGRC].
- pmet_r_0659 + 4.7646e-06 prot_C5DRZ2 => 2-oxoglutarate + carbon dioxide + NADPH in the cytoplasm. isocitrate dehydrogenase (NADP) (No2), encoded by C5DRZ2_ZYGRC.
- 4.8393e-07 prot_C5DZC7 + pmet_r_0216_REV => 2-oxoglutarate + L-aspartate in the cytoplasm. aspartate transaminase (reversible) (No2), encoded by C5DZC7_ZYGRC.
- citrate => pmet_r_0303 in the cytoplasm. citrate to cis-aconitate(3-), cytoplasmic (arm), encoded by C5DUM4_ZYGRC or C5E1M3_ZYGRC.
- 1.382e-10 prot_C5DUM4 + pmet_r_0303 => cis-aconitate + H2O in the cytoplasm. citrate to cis-aconitate(3-), cytoplasmic (No1), encoded by C5DUM4_ZYGRC.
- cis-aconitate + H2O => pmet_r_2305 in the cytoplasm. cis-aconitate(3-) to isocitrate (arm), encoded by C5DUM4_ZYGRC or C5E1M3_ZYGRC.
- 1.382e-10 prot_C5DUM4 + pmet_r_2305 => isocitrate in the cytoplasm. cis-aconitate(3-) to isocitrate (No1), encoded by C5DUM4_ZYGRC.
- isocitrate => pmet_r_2305_REV in the cytoplasm. cis-aconitate(3-) to isocitrate (reversible) (arm), encoded by C5DUM4_ZYGRC or C5E1M3_ZYGRC.
- 1.382e-10 prot_C5DUM4 + pmet_r_2305_REV => cis-aconitate + H2O in the cytoplasm. cis-aconitate(3-) to isocitrate (reversible) (No1), encoded by C5DUM4_ZYGRC.
- cis-aconitate + H2O => pmet_r_0303_REV in the cytoplasm. citrate to cis-aconitate(3-), cytoplasmic (reversible) (arm), encoded by C5DUM4_ZYGRC or C5E1M3_ZYGRC.
- 1.382e-10 prot_C5DUM4 + pmet_r_0303_REV => citrate in the cytoplasm. citrate to cis-aconitate(3-), cytoplasmic (reversible) (No1), encoded by C5DUM4_ZYGRC.
- 1.382e-10 prot_C5E1M3 + pmet_r_0303_REV => citrate in the cytoplasm. citrate to cis-aconitate(3-), cytoplasmic (reversible) (No2), encoded by C5E1M3_ZYGRC.
- 1.382e-10 prot_C5E1M3 + pmet_r_2305_REV => cis-aconitate + H2O in the cytoplasm. cis-aconitate(3-) to isocitrate (reversible) (No2), encoded by C5E1M3_ZYGRC.
- 1.382e-10 prot_C5E1M3 + pmet_r_2305 => isocitrate in the cytoplasm. cis-aconitate(3-) to isocitrate (No2), encoded by C5E1M3_ZYGRC.
- 1.382e-10 prot_C5E1M3 + pmet_r_0303 => cis-aconitate + H2O in the cytoplasm. citrate to cis-aconitate(3-), cytoplasmic (No2), encoded by C5E1M3_ZYGRC.